Organism: Panicum hallii
Source: MapMan bin assignment (PLAZA 5.0)

Genes assigned to this bin (1):
- Pahal.1G241900

MapMan bin: Cellular respiration > oxidative phosphorylation > NADH dehydrogenase complex > non-core modules > component CAL
Identifier: 2.4.1.4.11
Parent bin: Cellular respiration > oxidative phosphorylation > NADH dehydrogenase complex > non-core modules
